MapMan bin: Lipid metabolism > fatty acid biosynthesis > citrate shuttle > cytosolic NAD-dependent malate dehydrogenase
Species: Secale cereale
Database: MapMan bin assignment (PLAZA 5.0)
Identifier: 5.1.1.3
Parent bin: Lipid metabolism > fatty acid biosynthesis > citrate shuttle

Genes assigned to this bin (1):
- GWHGASIY001830
